Organism: Microvirga guangxiensis. Proteins placed by automatic annotation (unreviewed entries).

Sub-pathway: 7,8-dihydrofolate from 2-amino-4-hydroxy-6-hydroxymethyl-7,8-dihydropteridine diphosphate and 4-aminobenzoate
Step 2 of 2: tetrahydrofolate synthase (EC 6.3.2.17); dihydrofolate synthase (EC 6.3.2.12). Genes: SAMN02927923_01546 (A0A1G5GKJ3)
  (6S)-5,6,7,8-tetrahydrofolyl-(gamma-L-Glu)(n) + L-glutamate + ATP = (6S)-5,6,7,8-tetrahydrofolyl-(gamma-L-Glu)(n+1) + ADP + phosphate + H(+) [RHEA:10580]
  7,8-dihydropteroate + L-glutamate + ATP = 7,8-dihydrofolate + ADP + phosphate + H(+) [RHEA:23584]
  (6R)-5,10-methylenetetrahydrofolyl-(gamma-L-Glu)(n) + L-glutamate + ATP = (6R)-5,10-methylenetetrahydrofolyl-(gamma-L-Glu)(n+1) + ADP + phosphate + H(+) [RHEA:51912]
  10-formyltetrahydrofolyl-(gamma-L-Glu)(n) + L-glutamate + ATP = 10-formyltetrahydrofolyl-(gamma-L-Glu)(n+1) + ADP + phosphate + H(+) [RHEA:51904]

Sub-pathway: 5,6,7,8-tetrahydrofolate from 7,8-dihydrofolate
Step 1 of 1: dihydrofolate reductase (EC 1.5.1.3). Genes: SAMN02927923_02022 (A0A1G5I2F1)
  (6S)-5,6,7,8-tetrahydrofolate + NADP(+) = 7,8-dihydrofolate + NADPH + H(+) [RHEA:15009]

Pathway: tetrahydrofolate biosynthesis (cofactor biosynthesis) in Microvirga guangxiensis.
